Organism: Dioscorea dumetorum
Source: MapMan bin assignment (PLAZA 5.0)

Genes assigned to this bin (1):
- DDU556G0051

MapMan bin: Photosynthesis > photophosphorylation > photosystem II > repair and reassembly cycle > assembly factor (HHL1)
Identifier: 1.1.1.4.6
Parent bin: Photosynthesis > photophosphorylation > photosystem II > repair and reassembly cycle
